L-proline biosynthesis in Acinetobacter amyesii

Class: Amino-acid biosynthesis. Proteins placed by automatic annotation (unreviewed entries).

Sub-pathway: L-glutamate 5-semialdehyde from L-glutamate
Step 1 of 2: glutamate 5-kinase (EC 2.7.2.11). Genes: proB (B1202_08820, A0A1T1GYQ9)
  L-glutamate + ATP = L-glutamyl 5-phosphate + ADP [RHEA:14877]
Step 2 of 2: glutamate-5-semialdehyde dehydrogenase (EC 1.2.1.41). Genes: proA (B1202_05880, A0A1T1H3R4)
  L-glutamate 5-semialdehyde + phosphate + NADP(+) = L-glutamyl 5-phosphate + NADPH + H(+) [RHEA:19541]

Sub-pathway: L-proline from L-glutamate 5-semialdehyde
Step 1 of 1: pyrroline-5-carboxylate reductase (EC 1.5.1.2). Genes: proC (B1202_05415, A0A1T1H3G0)
  L-proline + NADP(+) = (S)-1-pyrroline-5-carboxylate + NADPH + 2 H(+) [RHEA:14109]
  L-proline + NAD(+) = (S)-1-pyrroline-5-carboxylate + NADH + 2 H(+) [RHEA:14105]
